A KEGG organism pathway
Organism: Peterkaempfera podocarpi (Prokaryotes > Bacteria > Actinomycetota > Peterkaempfera)
Derived from the reference map by orthology, which does not show that the pathway is active here.
Only part of this genome's gene assignments is listed here.

Reaction sequence 1 (genes listed for only part of it)
1) L-Methionine => S-Adenosyl-L-methionine. Orthophosphate + Diphosphate + S-Adenosyl-L-methionine <=> ATP + L-Methionine + H2O (R00177, EC 2.5.1.6). Catalysed by S-adenosylmethionine synthetase: metK (AB0761_07700).
2) S-Adenosyl-L-methionine => S-Adenosyl-L-homocysteine. Reaction R04858.
3) S-Adenosyl-L-homocysteine => L-Homocysteine. S-Adenosyl-L-homocysteine + H2O <=> Adenosine + L-Homocysteine (R00192, EC 3.13.2.1). Catalysed by adenosylhomocysteinase: ahcY (AB0761_23375).
4) L-Serine + L-Homocysteine => L-Cystathionine. Reaction R01290.

Further reactions
- S-Methyl-5-thio-D-ribose 1-phosphate <=> S-Methyl-5-thio-D-ribulose 1-phosphate (R04420, EC 5.3.1.23). Catalysed by methylthioribose-1-phosphate isomerase: mtnA (AB0761_23440).
- L-Homoserine => O-Phospho-L-homoserine. ATP + L-Homoserine <=> ADP + O-Phospho-L-homoserine (R01771, EC 2.7.1.39). Catalysed by homoserine kinase: thrB (AB0761_14370).
- L-Homocysteine => L-Methionine. 5-Methyltetrahydrofolate + L-Homocysteine <=> Tetrahydrofolate + L-Methionine (R00946, EC 2.1.1.13). Catalysed by 5-methyltetrahydrofolate--homocysteine methyltransferase: metH (AB0761_08595).
- L-Homocysteine => L-Methionine. S-Methyl-L-methionine + L-Homocysteine <=> 2 L-Methionine (R11063, EC 2.1.1.10). Catalysed by homocysteine S-methyltransferase: mmuM (AB0761_31615).
- 2-Oxobutanoate <=> (S)-2-Aminobutanoate. (S)-2-Aminobutanoate + 2-Oxoglutarate <=> 2-Oxobutanoate + L-Glutamate (R10991, EC 2.6.1.42). Catalysed by branched-chain amino acid aminotransferase: AB0761_13780.
- (S)-2-Aminobutanoate => gamma-L-Glutamyl-L-2-aminobutyrate. ATP + L-Glutamate + (S)-2-Aminobutanoate <=> ADP + Orthophosphate + gamma-L-Glutamyl-L-2-aminobutyrate (R10993, EC 6.3.2.2). Catalysed by glutamate---cysteine ligase: egtA (AB0761_30865).
- D-Cysteine => Pyruvate. D-Cysteine + H2O <=> Hydrogen sulfide + Ammonia + Pyruvate (R01874, EC 4.4.1.15). Catalysed by D-cysteine desulfhydrase: AB0761_32750.
- O-Phospho-L-serine <=> 3-Phosphonooxypyruvate. O-Phospho-L-serine + 2-Oxoglutarate <=> 3-Phosphonooxypyruvate + L-Glutamate (R04173, EC 2.6.1.52). Catalysed by phosphoserine aminotransferase: serC (AB0761_21440).
- 3-Phosphonooxypyruvate <=> 3-Phospho-D-glycerate. 3-Phospho-D-glycerate + NAD+ <=> 3-Phosphonooxypyruvate + NADH + H+ (R01513, EC 1.1.1.95). Catalysed by D-3-phosphoglycerate dehydrogenase / 2-oxoglutarate reductase: serA (AB0761_13800).

The pathway described above: Cysteine and methionine metabolism - Peterkaempfera podocarpi
KEGG pathway ppod00270
Class: Metabolism > Amino acid metabolism

Cysteine and methionine are sulfur-containing amino acids. Cysteine is synthesized from serine through different pathways in different organism groups. In bacteria and plants, cysteine is converted from serine (via acetylserine) by transfer of hydrogen sulfide. In animals, methionine-derived homocysteine is used as sulfur source and its condensation product with serine (cystathionine) is converted to cysteine. Cysteine is metabolized to pyruvate in multiple routes. Methionine is an essential amino acid, which animals cannot synthesize. In bacteria and plants, methionine is synthesized from aspartate. S-Adenosylmethionine (SAM), synthesized from methionine and ATP, is a methyl group donor in many important transfer reactions including DNA methylation for regulation of gene expression. SAM may also be used to regenerate methionine in the methionine salvage pathway.
